L-cysteine biosynthesis in Penicillium griseofulvum

Class: Amino-acid biosynthesis. Proteins placed by automatic annotation (unreviewed entries).

Sub-pathway: L-cysteine from L-homocysteine and L-serine
Step 1 of 2: cystathionine beta-synthase (EC 4.2.1.22). Genes: PGRI_078580 (A0A135M0G8)
  L-homocysteine + L-serine = L,L-cystathionine + H2O [RHEA:10112]
